Organism: Roseateles saccharophilus. Proteins placed by automatic annotation (unreviewed entries).

Sub-pathway: D-ribose 5-phosphate from D-ribulose 5-phosphate (non-oxidative stage)
Step 1 of 1: ribose-5-phosphate isomerase (EC 5.3.1.6). Genes: rpiA (EV671_100259, A0A4R3VJ12)
  aldehydo-D-ribose 5-phosphate = D-ribulose 5-phosphate [RHEA:14657]

Sub-pathway: D-glyceraldehyde 3-phosphate and beta-D-fructose 6-phosphate from D-ribose 5-phosphate and D-xylulose 5-phosphate (non-oxidative stage)
Step 2 of 3: transaldolase (EC 2.2.1.2). Genes: tal (EV671_102958, A0A4R3UJP4)
  D-sedoheptulose 7-phosphate + D-glyceraldehyde 3-phosphate = D-erythrose 4-phosphate + beta-D-fructose 6-phosphate [RHEA:17053]

Sub-pathway: D-ribulose 5-phosphate from D-glucose 6-phosphate (oxidative stage)
Step 1 of 3: glucose-6-phosphate dehydrogenase (NADP(+)) (EC 1.1.1.49); glucose-6-phosphate dehydrogenase [NAD(P)(+)] (EC 1.1.1.363). Genes: zwf (EV671_102957, A0A4R3UH36)
  D-glucose 6-phosphate + NADP(+) = 6-phospho-D-glucono-1,5-lactone + NADPH + H(+) [RHEA:15841]

Pathway: pentose phosphate pathway (carbohydrate degradation) in Roseateles saccharophilus.
